A KEGG organism pathway
Organism: Rhodothermaceae bacterium RA (Prokaryotes > Bacteria > Rhodothermota > unclassified Rhodothermaceae)
The steps and any description are KEGG's general ones. This genome's genes are matched to them by orthology.

Reactions
* Acetyl-CoA <=> Acetoacetyl-CoA. 2 Acetyl-CoA <=> CoA + Acetoacetyl-CoA (R00238, EC 2.3.1.9). Catalysed by acetyl-CoA C-acetyltransferase: AWN76_006195.
* (S)-3-Hydroxy-3-methylglutaryl-CoA => Acetoacetate + Acetyl-CoA. (S)-3-Hydroxy-3-methylglutaryl-CoA <=> Acetyl-CoA + Acetoacetate (R01360, EC 4.1.3.4). Catalysed by hydroxymethylglutaryl-CoA lyase: AWN76_014235.
* Succinate <=> Fumarate. Quinone + Succinate <=> Hydroquinone + Fumarate (R02164, EC 1.3.5.1). Catalysed by succinate dehydrogenase flavoprotein subunit: AWN76_011260; succinate dehydrogenase iron-sulfur subunit: AWN76_011265; succinate dehydrogenase cytochrome b subunit: AWN76_011250; succinate dehydrogenase membrane anchor subunit: AWN76_011255.
* Pyruvate => (S)-2-Acetolactate. (S)-2-Acetolactate + CO2 <=> 2 Pyruvate (R00226, EC 2.2.1.6). Catalysed by acetolactate synthase I/II/III large subunit: AWN76_012565, AWN76_007760; acetolactate synthase I/III small subunit: AWN76_007755.
* Pyruvate => Acetyl-CoA. 2 Reduced ferredoxin + Acetyl-CoA + CO2 + 2 H+ <=> 2 Oxidized ferredoxin + Pyruvate + CoA (R01196, EC 1.2.7.1, 1.2.7.11). Catalysed by 2-oxoglutarate/2-oxoacid ferredoxin oxidoreductase subunit beta: AWN76_014900; pyruvate-ferredoxin/flavodoxin oxidoreductase: AWN76_001060.
* Crotonoyl-CoA <=> (S)-3-Hydroxybutanoyl-CoA. (S)-3-Hydroxybutanoyl-CoA <=> Crotonoyl-CoA + H2O (R03026, EC 4.2.1.150). Catalysed by short-chain-enoyl-CoA hydratase: AWN76_009995.
* (S)-3-Hydroxybutanoyl-CoA <=> Acetoacetyl-CoA. (S)-3-Hydroxybutanoyl-CoA + NAD+ <=> Acetoacetyl-CoA + NADH + H+ (R01975, EC 1.1.1.35). Catalysed by 3-hydroxyacyl-CoA dehydrogenase: AWN76_005870.

Compounds on the reference map, across all species
Pyruvate; Acetyl-CoA; L-Glutamate; 2-Oxoglutarate; Succinate; Succinyl-CoA; Fumarate; Methanol; Butanoyl-CoA; Acetoacetate; Acetone; Succinate semialdehyde; Butanoic acid; Acetoacetyl-CoA; 4-Aminobutanoate; (S)-3-Hydroxy-3-methylglutaryl-CoA; (R)-Malate; Diacetyl; (R)-Acetoin; Crotonoyl-CoA; 4-Hydroxybutanoic acid; (R)-3-Hydroxybutanoate; (S)-3-Hydroxybutanoyl-CoA; Maleic acid; Butanal; (S)-Acetoin; Propan-2-ol; Vinylacetyl-CoA; Glutaconyl-1-CoA; Butanoylphosphate; 2-Hydroxyglutarate; (R,R)-Butane-2,3-diol; (S,S)-Butane-2,3-diol; 2-Hydroxyglutaryl-CoA; (R)-3-Hydroxybutanoyl-CoA; (R)-3-((R)-3-Hydroxybutanoyloxy)butanoate; (S)-2-Acetolactate; 1-Butanol; Poly-beta-hydroxybutyrate; 3-Butynoate; 3-Butyn-1-al; 3-Butyn-1-ol; 4-Hydroxybutyryl-CoA; Methyl acetate; meso-2,3-Butanediol; Propane; Butane

This pathway is Butanoate metabolism - Rhodothermaceae bacterium RA.
KEGG pathway rbar00650
Class: Metabolism > Carbohydrate metabolism

Related pathways
* Glycolysis / Gluconeogenesis; Citrate cycle (TCA cycle); Alanine, aspartate and glutamate metabolism; Arginine and proline metabolism; Pyruvate metabolism; Vitamin B6 metabolism
